Organism: Wenzhouxiangella limi. Proteins placed by automatic annotation (unreviewed entries).

Member: UDP-glucose 4-epimerase (EC 5.1.3.2). Genes: galE (G3I74_06130, A0A845UTZ9), galE (G3I74_11250, A0A845V8P8)
  UDP-alpha-D-glucose = UDP-alpha-D-galactose [RHEA:22168]

Pathway: galactose metabolism (carbohydrate metabolism) in Wenzhouxiangella limi.
